# A6HG73
Organism: Rattus norvegicus (translated from human by orthology)
Identifier: A6HG73

Regulation collected from pathway and interaction resources:
- A0A0G2JSI8 regulates transcription of A6HG73 [DoRothEA-reviews, DoRothEA confidence A; PMID 17721441]
- Binding partners, no direction known: A0A0G2K2H2 [HPRD, SPIKE; PMID 16169070]; Copa [HPRD, SPIKE; PMID 16169070]